GDP-alpha-D-mannose biosynthesis in Rhizopus delemar RA 99-880

Class: Nucleotide-sugar biosynthesis. Proteins placed by automatic annotation (unreviewed entries).

Sub-pathway: alpha-D-mannose 1-phosphate from D-fructose 6-phosphate
Step 1 of 2: mannose-6-phosphate isomerase (EC 5.3.1.8). Genes: RO3G_09767 (I1C9C7)
  D-mannose 6-phosphate = D-fructose 6-phosphate [RHEA:12356]
Step 2 of 2: phosphomannomutase (EC 5.4.2.8). Genes: RO3G_07083 (I1C1P8)
  alpha-D-mannose 1-phosphate = D-mannose 6-phosphate [RHEA:11140]

Sub-pathway: GDP-alpha-D-mannose from alpha-D-mannose 1-phosphate (GTP route)
Step 1 of 1: mannose-1-phosphate guanylyltransferase (EC 2.7.7.13). Genes: RO3G_04395 (I1BU10), RO3G_09234 (I1C7U4), RO3G_10153 (I1CAG3), RO3G_13031 (I1CIP0)
  alpha-D-mannose 1-phosphate + GTP + H(+) = GDP-alpha-D-mannose + diphosphate [RHEA:15229]
